Lipopolysaccharide biosynthesis in Weissella paramesenteroides ATCC 33313

Class: Bacterial outer membrane biogenesis. Proteins placed by automatic annotation (unreviewed entries).

Member: 3-deoxy-8-phosphooctulonate synthase (EC 2.5.1.55). Genes: kdsA (HMPREF0877_0419, C5R8X4)
  D-arabinose 5-phosphate + phosphoenolpyruvate + H2O = 3-deoxy-alpha-D-manno-2-octulosonate-8-phosphate + phosphate [RHEA:14053]
